Organism: Haloplasma contractile SSD-17B. Proteins placed by automatic annotation (unreviewed entries).

Member: long-chain-fatty-acyl-CoA reductase (EC 1.2.1.50). Genes: HLPCO_001701 (F7Q218)
  a long-chain fatty aldehyde + NADP(+) + CoA = a long-chain fatty acyl-CoA + NADPH + H(+) [RHEA:15437]

Pathway: fatty acid reduction for biolumincescence (lipid metabolism) in Haloplasma contractile SSD-17B.
